Butanoate metabolism - Macrococcus brunensis
KEGG pathway mbru00650
Organism: Macrococcus brunensis (Prokaryotes > Bacteria > Bacilli > Macrococcus)
Projected from a reference pathway through KEGG orthologs, so not all of it need apply to this organism.
Class: Metabolism > Carbohydrate metabolism

[Reactions]
* Succinate semialdehyde => Succinate. Succinate semialdehyde + NAD+ + H2O <=> Succinate + NADH + H+ (R00713, EC 1.2.1.16). Catalysed by succinate-semialdehyde dehydrogenase / glutarate-semialdehyde dehydrogenase: MGG13_00895.
* Succinate semialdehyde => Succinate. Succinate semialdehyde + NADP+ + H2O <=> Succinate + NADPH + H+ (R00714, EC 1.2.1.16, 1.2.1.79). Catalysed by succinate-semialdehyde dehydrogenase / glutarate-semialdehyde dehydrogenase: MGG13_00895.
* Succinate <=> Fumarate. Quinone + Succinate <=> Hydroquinone + Fumarate (R02164, EC 1.3.5.1). Catalysed by succinate dehydrogenase flavoprotein subunit: sdhA (MGG13_07595); succinate dehydrogenase iron-sulfur subunit: sdhB (MGG13_07590); succinate dehydrogenase cytochrome b subunit: MGG13_07600.
* Pyruvate => Acetyl-CoA. Acetyl-CoA + Formate <=> CoA + Pyruvate (R00212, EC 2.3.1.54). Catalysed by formate C-acetyltransferase: pflB (MGG13_02845).
* Pyruvate => Acetyl-CoA. 2 Reduced ferredoxin + Acetyl-CoA + CO2 + 2 H+ <=> 2 Oxidized ferredoxin + Pyruvate + CoA (R01196, EC 1.2.7.11). Catalysed by 2-oxoglutarate/2-oxoacid ferredoxin oxidoreductase subunit alpha: MGG13_05365; 2-oxoglutarate/2-oxoacid ferredoxin oxidoreductase subunit beta: MGG13_05370.
